Organism: Sistotremastrum suecicum HHB10207 ss-3. Proteins placed by automatic annotation (unreviewed entries).

Sub-pathway: CDP-diacylglycerol from sn-glycerol 3-phosphate
Step 3 of 3: phosphatidate cytidylyltransferase (EC 2.7.7.41). Genes: SISSUDRAFT_609204 (A0A166IC37)
  a 1,2-diacyl-sn-glycero-3-phosphate + CTP + H(+) = a CDP-1,2-diacyl-sn-glycerol + diphosphate [RHEA:16229]

Not placed at a step:
Other members. Genes: SISSUDRAFT_998914 (A0A166HFX9)

Pathway: CDP-diacylglycerol biosynthesis (phospholipid metabolism) in Sistotremastrum suecicum HHB10207 ss-3.
